Organism: Setaria italica
Source: MapMan bin assignment (PLAZA 5.0)

Genes assigned to this bin (1):
- Seita.2G291900

MapMan bin: Vesicle trafficking > post-Golgi trafficking > vesicle tethering > TRAPP-II complex-specific components > component TRAPPC2L
Identifier: 22.3.4.6.3
Parent bin: Vesicle trafficking > post-Golgi trafficking > vesicle tethering > TRAPP-II complex-specific components
